[2Fe-2S] iron-sulfur cluster biosynthesis

Organism: Zea mays B73
Source: MaizeGDB_E2P2_B73 E2P2 pathway table (computationally predicted pathway/genome database)

Steps:
1. L-cysteine + an [L-cysteine desulfurase] => L-alanine + an S-sulfanyl-[L-cysteine desulfurase] (EC 2.8.1.7; RXN-15881)
   no enzyme is linked to this step in the database
2. an S-sulfanyl-[L-cysteine desulfurase] + a [disordered-form [Fe-S] cluster scaffold protein] => an S-sulfanyl-[cysteine desulfurase]-[disordered-form scaffold protein] complex (RXN-14381)
   no enzyme is linked to this step in the database
3. an S-sulfanyl-[cysteine desulfurase]-[disordered-form scaffold protein] complex => a [cysteine desulfurase]-S-sulfanyl-[disordered-form scaffold protein] complex (EC 2.8.1; RXN-14384)
   no enzyme is linked to this step in the database
4. L-cysteine + a [cysteine desulfurase]-S-sulfanyl-[disordered-form scaffold protein] complex => L-alanine + an S-sulfanyl-[cysteine desulfurase]-S-sulfanyl-[disordered-form scaffold protein] complex (EC 2.8.1.7; RXN-14385)
   enzyme: cysteine desulfurase, encoded by Zm00001eb154230, Zm00001eb168640, Zm00001eb195480, Zm00001eb310290
5. an S-sulfanyl-[cysteine desulfurase]-S-sulfanyl-[disordered-form scaffold protein] complex => a [cysteine desulfurase]-(S-sulfanyl)2-[disordered-form scaffold protein] complex (EC 2.8.1; RXN-14386)
   no enzyme is linked to this step in the database
6. a [cysteine desulfurase]-(S-sulfanyl)2-[disordered-form scaffold protein] complex + 2 Fe3+ => a [cysteine desulfurase]-[scaffold protein-(2Fe-2S)] complex (RXN-14387)
   no enzyme is linked to this step in the database
7. a [cysteine desulfurase]-[scaffold protein-(2Fe-2S)] complex + an [Fe-S cluster biosynthesis co-chaperone] => a [co-chaperone]-[scaffold protein-(2Fe-2S)] complex + an [L-cysteine desulfurase] (RXN-14388)
   no enzyme is linked to this step in the database
8. a [co-chaperone]-[scaffold protein-(2Fe-2S)] complex + an [Fe-S cluster biosynthesis chaperone]-ATP => a [chaperone-ATP]-[co-chaperone]-[scaffold protein-(2Fe-2S)] complex (RXN-14389)
   no enzyme is linked to this step in the database
9. a [chaperone-ATP]-[co-chaperone]-[scaffold protein-(2Fe-2S)] complex + an apo-iron-sulfur protein => a [chaperone-ADP]-[disordered-form scaffold protein] complex + an [Fe-S cluster biosynthesis co-chaperone] + an [2Fe-2S] cluster protein + phosphate (RXN-14390)
   no enzyme is linked to this step in the database
10. a [chaperone-ADP]-[disordered-form scaffold protein] complex + ATP => an [Fe-S cluster biosynthesis chaperone]-ATP + a [disordered-form [Fe-S] cluster scaffold protein] + ADP (EC 3.6.4; RXN-14391)
   no enzyme is linked to this step in the database

Genes (4): Zm00001eb154230, Zm00001eb168640, Zm00001eb195480, Zm00001eb310290

Identifier: PWY-7250
Synonyms: [Fe-S] cluster biosynthesis; [2Fe-2S] cluster biosynthesis
Pathway class: Enzyme Cofactor Biosynthesis
Evidence in the reference record: experimental
